Pathway: Vancomycin resistance - Flagellimonas aurea
KEGG pathway faw01502
Organism: Flagellimonas aurea (Prokaryotes > Bacteria > Bacteroidota > Flagellimonas)
Projected from a reference pathway through KEGG orthologs, so not all of it need apply to this organism.
Only part of this genome's gene assignments is listed here.
Class: Human Diseases > Drug resistance: antimicrobial

## Genes
  mraY (ABWH94_00175): phospho-N-acetylmuramoyl-pentapeptide-transferase [K01000; EC 2.7.8.13]
  alr (ABWH94_04500): alanine racemase [K01775; EC 5.1.1.1]
  ABWH94_19085: D-alanine--D-alanine ligase [K01921; EC 6.3.2.4]
  murF (ABWH94_07270): UDP-N-acetylmuramoyl-tripeptide--D-alanyl-D-alanine ligase [K01929; EC 6.3.2.10]
  murG (ABWH94_00160): UDP-N-acetylglucosamine--N-acetylmuramyl-(pentapeptide) pyrophosphoryl-undecaprenol N-acetylglucosamine transferase [K02563; EC 2.4.1.227]
